A KEGG organism pathway
Organism: Paracoccus denitrificans (Prokaryotes > Bacteria > Alphaproteobacteria > Paracoccus)
Derived from the reference map by orthology, which does not show that the pathway is active here.

[Reactions]
1-Acyl-sn-glycerol 3-phosphate => Phosphatidate. Phosphatidate + CoA <=> 1-Acyl-sn-glycerol 3-phosphate + Acyl-CoA (R02241, EC 2.3.1.51). Catalysed by 1-acyl-sn-glycerol-3-phosphate acyltransferase: Pden_2015.
UDP-glucose => UDP-6-sulfoquinovose. UDP-glucose + Sulfite <=> UDP-6-sulfoquinovose + H2O (R05775, EC 3.13.1.1). Catalysed by UDP-sulfoquinovose synthase: Pden_2811.
Glycerol => sn-Glycerol 3-phosphate. ATP + Glycerol <=> ADP + sn-Glycerol 3-phosphate (R00847, EC 2.7.1.30). Catalysed by glycerol kinase: Pden_2618, Pden_4386.
Acyl phosphate + sn-Glycerol 3-phosphate => 1-Acyl-sn-glycerol 3-phosphate. Acyl phosphate + sn-Glycerol 3-phosphate <=> 1-Acyl-sn-glycerol 3-phosphate + Orthophosphate (R12241, EC 2.3.1.275). Catalysed by acyl phosphate:glycerol-3-phosphate acyltransferase: Pden_2553.
D-Glyceraldehyde <=> D-Glycerate. D-Glyceraldehyde + NAD+ + H2O <=> D-Glycerate + NADH + H+ (R01752, EC 1.2.1.3). Catalysed by aldehyde dehydrogenase (NAD+): Pden_3898, Pden_2755, Pden_1254, Pden_4971, Pden_3260, Pden_3228, Pden_3211.
D-Glycerate => 2-Phospho-D-glycerate. D-Glycerate + ATP <=> 2-Phospho-D-glycerate + ADP (R08572, EC 2.7.1.165). Catalysed by glycerate 2-kinase: Pden_4561; glycerate 2-kinase: Pden_2195.
Glycerol <=> D-Glyceraldehyde. Glycerol + NADP+ <=> D-Glyceraldehyde + NADPH + H+ (R01041, EC 1.1.1.2). Catalysed by alcohol dehydrogenase (NADP+): Pden_3212.
Acyl-[acyl-carrier protein] => Acyl phosphate. Acyl-[acyl-carrier protein] + Orthophosphate <=> Acyl phosphate + Acyl-carrier protein (R12240, EC 2.3.1.274). Catalysed by phosphate acyltransferase: Pden_1860.

Name of this pathway: Glycerolipid metabolism - Paracoccus denitrificans
KEGG pathway pde00561
Class: Metabolism > Lipid metabolism
